Pathway: Biosynthesis of various plant secondary metabolites - Allomeiothermus silvanus
KEGG pathway msv00999
Organism: Allomeiothermus silvanus (Prokaryotes > Bacteria > Deinococcota > Allomeiothermus)
Projected from a reference pathway through KEGG orthologs, so not all of it need apply to this organism.
Class: Metabolism > Biosynthesis of other secondary metabolites

[Reactions]
L-Methionine => S-Adenosyl-L-methionine. Orthophosphate + Diphosphate + S-Adenosyl-L-methionine <=> ATP + L-Methionine + H2O (R00177, EC 2.5.1.6). Catalysed by S-adenosylmethionine synthetase: Mesil_3116.
cis-beta-D-Glucosyl-2-hydroxycinnamate => cis-2-Hydroxycinnamate. cis-beta-D-Glucosyl-2-hydroxycinnamate + H2O <=> cis-2-Hydroxycinnamate + D-Glucose (R04998, EC 3.2.1.21). Catalysed by beta-glucosidase: Mesil_0456, Mesil_0692.

[Compounds on the reference map, across all species]
S-Adenosyl-L-methionine; Acetyl-CoA; Oxaloacetate; L-Aspartate; L-Methionine; Phosphoenolpyruvate; L-Tryptophan; L-Phenylalanine; L-Tyrosine; Malonyl-CoA; Anthranilate; Agmatine; p-Coumaroyl-CoA; Chorismate; Prephenate; Caffeoyl-CoA; Geranylgeranyl diphosphate; Feruloyl-CoA; trans-Cinnamate; trans,trans-Farnesyl diphosphate; Indole; Shikimate; Coniferyl alcohol; Squalene; Bergaptol; Xanthotoxol; (S)-2,3-Epoxysqualene; 1-O-Galloyl-beta-D-glucose; 3-(2-Hydroxyphenyl)propanoate; Gallate; Scopolin; Bergapten; Scopoletin; trans-2-Hydroxycinnamate; Xanthotoxin; Isopimpinellin; Dihydrocoumarin; 3-Dehydroshikimate; 5-Hydroxyxanthotoxin; Indoleglycerol phosphate; p-Coumaroylagmatine; Pentagalloylglucose; DIMBOA-glucoside; trans-beta-D-Glucosyl-2-hydroxycinnamate; Nicotianamine; (+)-Pinoresinol; cis-2-Hydroxycinnamate; cis-beta-D-Glucosyl-2-hydroxycinnamate; Coumarin; Zeaxanthin; Dronabinol; Cannabidiol; Gramine; Hordatine A; Hordatine B; Crocetin; Crocin; beta-Amyrin; Echinocystic acid; Ginsenoside Rg1; Quillaic acid; Angelicin; Esculetin; Fraxetin; Marmesin; Psoralen; Scoparone; Umbelliferone; Deoxypodophyllotoxin; Dihydroanhydropodorhizol; Lariciresinol; Matairesinol; Cannabidiolic acid; Podophyllotoxin; 3-Hydroxyindolin-2-one; Indolin-2-one; 2'-Deoxymugineic acid; 3''-Deamino-3''-oxonicotianamine; Mugineic acid; 3-Epihydroxymugineic acid; 3-Epihydroxy-2'-deoxymugineic acid; HBOA; DIBOA; DIBOA-glucoside; Picrocrocin; Safranal; Oleanolic acid; trans-Crocetin (beta-D-glucosyl) (beta-D-gentibiosyl) ester; TRIBOA-glucoside; Isoscopoletin; Osthenol; Demethylsuberosin; Secoisolariciresinol; Feruloylagmatine; (+)-Columbianetin; Crocetin dialdehyde; (3S)-3-Hydroxycyclocitral; Dammarenediol-II; beta-D-Glucosyl crocetin; Bis(beta-D-glucosyl) crocetin; beta-D-Gentiobiosyl crocetin; Cannabigerolate; 3,5,7-Trioxododecanoyl-CoA; 2,4-Dihydroxy-6-pentylbenzoate; (-)-Lariciresinol; (-)-Pinoresinol; (+)-Secoisolariciresinol; Ginsenoside Rb1; Protopanaxadiol; Protopanaxatriol; Ginsenoside Rd; Ginsenoside Rg3; Ginsenoside F2; Ginsenoside F1; beta-Citraurin; Bursehernin; (-)-5'-Demethylyatein; Pluviatolide; 6-Hydroxyferuloyl-CoA; 3-(Aminomethyl)indole; (1H-Indol-3-yl)-N-methylmethanamine; Delta9-Tetrahydrocannabinolate; Sideretin; 2,4-Dihydroxycinnamoyl-CoA; Ginsenoside C-K; (20S)-Ginsenoside Rh2; Ginsenoside Rh1; Bergamottin; Epoxybergamottin; 6',7'-Dihydroxybergamottin; 3,5-Dehydroshikimate; 5,8-Dihydroxypsoralen; 8-Hydroxybergapten; 6,7,8-Trihydroxycoumarin; Quillaic acid 3-O-beta-D-glucuronide; Quillaic acid 3-O-beta-D-galactosyl-1,2-beta-D-glucuronide; Quillaic acid 3-O-beta-D-xylosyl-1,3-(beta-D-galactosyl-1,2)-beta-D-glucuronide; Quillaic acid 3-O-alpha-L-rhamnosyl-1,3-(beta-D-galactosyl-1,2)-beta-D-glucuronide; Quillaic acid 3-O-beta-D-xylosyl-1,3-(beta-D-galactosyl-1,2)-beta-D-glucuronide-28-O-beta-D-fucoside; Quillaic acid 3-O-alpha-L-rhamnosyl-1,3-(beta-D-galactosyl-1,2)-beta-D-glucuronide-28-O-beta-D-fucoside; Quillaic acid 3-O-beta-D-xylosyl-1,3-(beta-D-galactosyl-1,2)-beta-D-glucuronide-28-O-alpha-L-rhamnosyl-1,2-beta-D-fucoside; Quillaic acid 3-O-alpha-L-rhamnosyl-1,3-(beta-D-galactosyl-1,2)-beta-D-glucuronide-28-O-alpha-L-rhamnosyl-1,2-beta-D-fucoside; Quillaic acid 3-O-beta-D-xylosyl-1,3-(beta-D-galactosyl-1,2)-beta-D-glucuronide-28-O-beta-D-xylosyl-1,4-alpha-L-rhamnosyl-1,2-beta-D-fucoside; Quillaic acid 3-O-alpha-L-rhamnosyl-1,3-(beta-D-galactosyl-1,2)-beta-D-glucuronide-28-O-beta-D-xylosyl-1,4-alpha-L-rhamnosyl-1,2-beta-D-fucoside; Quillaic acid 3-O-beta-D-xylosyl-1,3-(beta-D-galactosyl-1,2)-beta-D-glucuronide-28-O-beta-D-xylosyl-1,3-beta-D-xylosyl-1,4-alpha-L-rhamnosyl-1,2-beta-D-fucoside; Quillaic acid 3-O-alpha-L-rhamnosyl-1,3-(beta-D-galactosyl-1,2)-beta-D-glucuronide-28-O-beta-D-xylosyl-1,3-beta-D-xylosyl-1,4-alpha-L-rhamnosyl-1,2-beta-D-fucoside; Quillaic acid 3-O-beta-D-xylosyl-1,3-(beta-D-galactosyl-1,2)-beta-D-glucuronide-28-O-beta-D-apiosyl-1,3-beta-D-xylosyl-1,4-alpha-L-rhamnosyl-1,2-beta-D-fucoside; Quillaic acid 3-O-alpha-L-rhamnosyl-1,3-(beta-D-galactosyl-1,2)-beta-D-glucuronide-28-O-beta-D-apiosyl-1,3-beta-D-xylosyl-1,4-alpha-L-rhamnosyl-1,2-beta-D-fucoside; Quillaic acid 3-O-beta-D-xylosyl-1,3-(beta-D-galactosyl-1,2)-beta-D-glucuronide 28-O-beta-D-apiosyl-1,3-beta-D-xylosyl-1,4-(beta-D-glucosyl-1,3)-alpha-L-rhamnosyl-1,2-(alpha-L-rhamnosyl-1,3)-4-O-acetyl-beta-D-fucoside

[Related pathways]
Glycolysis / Gluconeogenesis; Citrate cycle (TCA cycle); Cysteine and methionine metabolism; Phenylalanine, tyrosine and tryptophan biosynthesis; Terpenoid backbone biosynthesis
